MapMan bin: Protein modification > phosphorylation > AGC protein kinase superfamily
Species: Petunia axillaris
Database: MapMan bin assignment (PLAZA 5.0)
Identifier: 18.4.6
Parent bin: Protein modification > phosphorylation
Child terms with annotated genes: Protein modification > phosphorylation > AGC protein kinase superfamily > protein kinase (MAST) (4); Protein modification > phosphorylation > AGC protein kinase superfamily > protein kinase (PDK) (2); Protein modification > phosphorylation > AGC protein kinase superfamily > protein kinase (AGC-VI/PKA) (3); Protein modification > phosphorylation > AGC protein kinase superfamily > protein kinase (AGC-VII/NDR) (7); Protein modification > phosphorylation > AGC protein kinase superfamily > protein kinase (AGC-VIII) (18)

Protein modification > phosphorylation > AGC protein kinase superfamily > protein kinase (MAST) (4):
Peaxi162Scf00690g00014, Peaxi162Scf00207g00139, Peaxi162Scf00241g00631, Peaxi162Scf00314g00041

Protein modification > phosphorylation > AGC protein kinase superfamily > protein kinase (PDK) (2):
Peaxi162Scf00253g00141, Peaxi162Scf00398g00725

Protein modification > phosphorylation > AGC protein kinase superfamily > protein kinase (AGC-VI/PKA) (3):
Peaxi162Scf00073g02123, Peaxi162Scf00374g00110, Peaxi162Scf00689g00559

Protein modification > phosphorylation > AGC protein kinase superfamily > protein kinase (AGC-VII/NDR) (7):
Peaxi162Scf01073g00030, Peaxi162Scf00987g00417, Peaxi162Scf00624g00046, Peaxi162Scf00252g00412, Peaxi162Scf00041g02621, Peaxi162Scf00498g00523, Peaxi162Scf00070g00123

Protein modification > phosphorylation > AGC protein kinase superfamily > protein kinase (AGC-VIII) (18):
Peaxi162Scf00163g00051, Peaxi162Scf00984g00249, Peaxi162Scf00129g01645, Peaxi162Scf00139g01117, Peaxi162Scf00054g01111, Peaxi162Scf00811g00334, Peaxi162Scf00080g01215, Peaxi162Scf00616g00630, Peaxi162Scf01284g00016, Peaxi162Scf00006g00206, Peaxi162Scf00114g00212, Peaxi162Scf00452g00017, Peaxi162Scf00560g00730, Peaxi162Scf00103g00519, Peaxi162Scf01049g00047, Peaxi162Scf00290g00046, Peaxi162Scf00111g00062, Peaxi162Scf00333g00017
